A KEGG organism pathway
Organism: Hippoglossus stenolepis (Pacific halibut) (Eukaryotes > Animals > Fishes > other Teleostei)
Derived from the reference map by orthology, which does not show that the pathway is active here.

[Genes]
- eef1a1a (118118938): elongation factor 1-alpha 1a [K03231]
- 118124617: elongation factor 1-alpha [K03231]
- 118125818: elongation factor 1-alpha 1 [K03231]
- senp2 (118116935): sentrin-specific protease 2 isoform X1 [K03345; EC 3.4.22.68]
- nmd3 (118106479): 60S ribosomal export protein NMD3 [K07562]
- ran (118112607): GTP-binding nuclear protein Ran [K07936]
- 118117752: nucleoprotein TPR [K09291]
- tprb (118120954): nucleoprotein TPR [K09291]
- ube2ib (118100820): SUMO-conjugating enzyme UBC9-A [K10577]
- 118124049: SUMO-conjugating enzyme UBC9 [K10577]
- sumo2a (118099969): small ubiquitin like modifier 2a [K12160]
- sumo1 (118103324): small ubiquitin-related modifier 1 [K12160]
- sumo3a (118116748): small ubiquitin-related modifier 3-like [K12160]
- sumo3b (118120410): small ubiquitin-related modifier 3 [K12160]
- 118122801: small ubiquitin-related modifier 2 [K12160]
- ranbp2 (118120438): E3 SUMO-protein ligase RanBP2 isoform X1 [K12172; EC 2.3.2.-]
- acin1b (118102823): apoptotic chromatin condensation inducer 1b [K12875]
- acin1a (118117332): apoptotic chromatin condensation inducer in the nucleus [K12875]
- rbm8a (118114272): RNA-binding protein 8A [K12876]
- magoh (118120715): protein mago nashi homolog [K12877]
- thoc1 (118117799): THO complex subunit 1 [K12878]
- thoc2 (118122166): THO complex subunit 2 isoform X1 [K12879]
- thoc3 (118112732): THO complex subunit 3 [K12880]
- 118100416: THO complex subunit 4 [K12881]
- alyref (118123019): THO complex subunit 4 isoform X1 [K12881]
- ncbp1 (118112277): nuclear cap-binding protein subunit 1 isoform X1 [K12882]
- ncbp2 (118121558): nuclear cap-binding protein subunit 2 [K12883]
- eif4a3 (118119523): eukaryotic initiation factor 4A-III [K13025; EC 5.6.2.7]
- pnn (118116171): pinin [K13114]
- snupn (118109151): snurportin-1 [K13151]
- srrm1 (118115967): serine\/arginine repetitive matrix protein 1 isoform X1 [K13171]
- thoc5 (118115582): THO complex subunit 5 homolog [K13174]
- thoc6 (118123285): THO complex subunit 6 homolog [K13175]
- 118104671: THO complex subunit 7 homolog [K13176]
- sec13 (118105262): protein transport protein SEC13 [K14004]
- nxf1a (118112798): nuclear RNA export factor [K14284]
- nxt2 (118112289): NTF2-related export protein 1/2 [K14285]
- xpot (118101367): exportin-T [K14288]
- 118119382: exportin-5 [K14289]
- xpo1a (118098325): exportin-1 [K14290]
- xpo1b (118118789): exportin-1 isoform X1 [K14290]
- phax (118101876): phosphorylated adapter RNA export protein [K14291]
- kpnb1 (118123752): importin subunit beta-1 [K14293]
- pym1 (118110860): partner of Y14 and mago [K14294]
- nup50 (118101691): nuclear pore complex protein Nup50 [K14295]
- nup153 (118124996): nuclear pore complex protein Nup153 [K14296]
- nup98 (124854924): nuclear pore complex protein Nup98-Nup96 isoform X1 [K14297]
- rae1 (118104486): mRNA export factor isoform X1 [K14298]
- seh1l (118114076): nucleoporin SEH1 [K14299]
- nup133 (118098318): nuclear pore complex protein Nup133 isoform X1 [K14300]
- nup107 (118101289): nuclear pore complex protein Nup107 [K14301]
- nup37 (118101888): nucleoporin Nup37 [K14302]
- nup160 (118109659): nuclear pore complex protein Nup160 [K14303]
- nup85 (118122800): nuclear pore complex protein Nup85 [K14304]
- nup43 (118099061): nucleoporin Nup43 [K14305]
- nup62l (118120252): nuclear pore complex protein Nup62 [K14306]
- nup58 (118098574): nucleoporin p58/p45 [K14307]
- nup54 (118126018): nuclear pore complex protein Nup54 [K14308]
- nup93 (118109999): nuclear pore complex protein Nup93 [K14309]
- nup205 (118109218): nuclear pore complex protein Nup205 [K14310]
- nup188 (118125410): nuclear pore complex protein Nup188 [K14311]
- nup155 (118126065): nuclear pore complex protein Nup155 [K14312]
- nup35 (118120080): nuclear pore complex protein Nup53 [K14313]
- nup210 (118111100): nuclear pore complex protein Nup210 [K14314]
- ndc1 (118117366): nucleoporin NDC1 [K14315]
- pom121 (118122426): nuclear pore complex protein Nup121 [K14316]
- nup214 (118097995): nuclear pore complex protein Nup214 [K14317]
- nup88 (118105803): nuclear pore complex protein Nup88 [K14318]
- rangap1b (118100315): Ran GTPase-activating protein 1 [K14319]
- rangap1a (118123958): Ran GTPase-activating protein 1 [K14319]
- aaas (118110867): aladin [K14320]
- nup42 (118125200): nucleoporin-like protein 2 [K14321]
- casc3 (118123271): protein CASC3 [K14323]
- sap18 (118103275): histone deacetylase complex subunit SAP18 [K14324]
- 118117885: regulator of nonsense transcripts 1 [K14326; EC 5.6.2.5, 5.6.2.3]
- 118121549: regulator of nonsense transcripts 1 isoform X1 [K14326; EC 5.6.2.5, 5.6.2.3]
- upf2 (118101286): regulator of nonsense transcripts 2 [K14327]
- upf3b (118112539): regulator of nonsense transcripts 3 [K14328]
- upf3a (118120278): regulator of nonsense transcripts 3 [K14328]
- kpna5 (118113841): importin subunit alpha-6 isoform X1 [K15042]
- kpna6 (118124407): importin subunit alpha-7 [K15042]
- 118117669: importin subunit alpha-1 [K15043]
- kpna2 (118123566): importin subunit alpha-1 [K15043]
- kpna7 (118123863): importin subunit alpha-8 [K15043]
- tnpo3 (118101510): transportin-3 [K15436]
- cse1l (118104426): exportin-2 [K18423]
- xpo7 (118125875): exportin-7 [K18460]
- 118104407: ATP-dependent RNA helicase DDX19B [K18655; EC 5.6.2.7]
- ddx19a (118111540): ATP-dependent RNA helicase DDX19A [K18655; EC 5.6.2.7]
- gle1 (118114605): nucleoporin GLE1 [K18723]
- tnpo1 (118125692): transportin-1 [K18752]
- ipo8 (118101891): importin-8 [K18755]
- ipo4 (118098455): importin-4 [K20221]
- ipo5 (118103558): importin-5 [K20222]
- ipo7 (118123922): importin-7 [K20223]
- ipo9 (118104874): importin-9 [K20224]
- tmem33 (118112746): transmembrane protein 33 [K20724]
- kpna4 (118105877): importin subunit alpha-4/3 [K23583]
- kpna3 (118119581): importin subunit alpha-4/3 [K23583]
- kpna1 (118098495): LOW QUALITY PROTEIN: importin subunit alpha-5 [K23940]
- ahctf1 (118119439): protein ELYS [K25129]
- ipo11 (118114852): importin-11 [K25201]
- xpo4 (118119942): exportin-4 [K25203]
- xpo6 (118123265): exportin-6 [K25204]

This pathway is Nucleocytoplasmic transport - Hippoglossus stenolepis (Pacific halibut).
KEGG pathway hsp03013
Class: Genetic Information Processing > Translation
